Organism: Sutterella megalosphaeroides 6FBBBH3, genome GCF_003609995.1 (Betaproteobacteria); 7 of 12 orthologous groups of one pathway present.

- RlmE, 23S rRNA U2552 (ribose-2'-O)-methylase RlmE/FtsJ (COG0293; EC 2.1.1.166): S6FBBBH3_RS10445 (WP_120177668.1, 217 aa)
  uridine(2552) in 23S rRNA + S-adenosyl-L-methionine = 2'-O-methyluridine(2552) in 23S rRNA + S-adenosyl-L-homocysteine + H(+)
- RlmH, 23S rRNA pseudoU1915 N3-methylase RlmH (COG1576; EC 2.1.1.177): S6FBBBH3_RS10775 (WP_120177720.1, 155 aa)
  pseudouridine(1915) in 23S rRNA + S-adenosyl-L-methionine = N(3)-methylpseudouridine(1915) in 23S rRNA + S-adenosyl-L-homocysteine + H(+)
- RlmK, 23S rRNA G2069 N7-methylase RlmK or C1962 C5-methylase RlmI (COG1092; EC 2.1.1.264): S6FBBBH3_RS00655 (WP_120175895.1, 402 aa)
  guanosine(2069) in 23S rRNA + S-adenosyl-L-methionine = N(2)-methylguanosine(2069) in 23S rRNA + S-adenosyl-L-homocysteine + H(+)
- RlmL, 23S rRNA G2445 N2-methylase RlmL (COG0116; EC 2.1.1.173): S6FBBBH3_RS03305 (WP_120176400.1, 397 aa)
  guanosine(2445) in 23S rRNA + S-adenosyl-L-methionine = N(2)-methylguanosine(2445) in 23S rRNA + S-adenosyl-L-homocysteine + H(+)
- RlmN, 23S rRNA A2503 and tRNA A37 adenine C2-methylase RlmN (COG0820; EC 2.1.1.192): S6FBBBH3_RS02810 (WP_120176327.1, 364 aa), S6FBBBH3_RS07875 (WP_120177226.1, 356 aa), S6FBBBH3_RS10115 (WP_170143930.1, 397 aa)
  (1) adenosine(2503) in 23S rRNA + 2 reduced [2Fe-2S]-[ferredoxin] + 2 S-adenosyl-L-methionine = 2-methyladenosine(2503) in 23S rRNA + 5'-deoxyadenosine + L-methionine + 2 oxidized [2Fe-2S]-[ferredoxin] + S-adenosyl-L-homocysteine. (2) adenosine(37) in tRNA + 2 reduced [2Fe-2S]-[ferredoxin] + 2 S-adenosyl-L-methionine = 2-methyladenosine(37) in tRNA + 5'-deoxyadenosine + L-methionine + 2 oxidized [2Fe-2S]-[ferredoxin] + S-adenosyl-L-homocysteine
- RlhA, 23S rRNA C2501 and tRNA U34 5'-hydroxylation protein RlhA/YrrN/YrrO (COG0826): S6FBBBH3_RS08770 (WP_120177385.1, 639 aa), S6FBBBH3_RS10595 (WP_120177904.1, 417 aa)
- RluA, 23S rRNA- or tRNA-specific pseudouridine synthase RluA (COG0564; EC 5.4.99.28;EC 5.4.99.29): S6FBBBH3_RS03495 (WP_120176433.1, 336 aa), S6FBBBH3_RS09230 (WP_120177465.1, 362 aa), S6FBBBH3_RS11290 (WP_120177306.1, 460 aa)
  uridine(32) in tRNA = pseudouridine(32) in tRNA; uridine(746) in 23S rRNA = pseudouridine(746) in 23S rRNA
Not found in this genome: RlmF (COG3129), RlmJ (COG2961), RlmM (COG2933), MrnC (COG1939), YhaM (COG3481)

Pathway or system: 23S rRNA modification.
